Organism: Chlamydomonas reinhardtii
Source: MapMan bin assignment (PLAZA 5.0)

Component (2):
CHLRE_07g315900v5, CHLRE_17g731150v5

Component (1):
CHLRE_07g315900v5

MapMan bin: Vesicle trafficking > ER export trafficking > protein cargo receptor activities > P24 GPI-anchor protein cargo receptor complex
Identifier: 22.1.2.1
Parent bin: Vesicle trafficking > ER export trafficking > protein cargo receptor activities
Child terms with annotated genes: Vesicle trafficking > ER export trafficking > protein cargo receptor activities > P24 GPI-anchor protein cargo receptor complex > component p24-beta (2); Vesicle trafficking > ER export trafficking > protein cargo receptor activities > P24 GPI-anchor protein cargo receptor complex > component p24-delta (1)
